Organism: Nonomuraea polychroma. Proteins placed by automatic annotation (unreviewed entries).

Sub-pathway: sirohydrochlorin from precorrin-2
Step 1 of 1: precorrin-2 dehydrogenase (EC 1.3.1.76). Genes: EDD27_6357 (A0A438MCY0)
  precorrin-2 + NAD(+) = sirohydrochlorin + NADH + 2 H(+) [RHEA:15613]

Pathway: siroheme biosynthesis (porphyrin-containing compound metabolism) in Nonomuraea polychroma.
